Histidine metabolism in Hyphomonas jannaschiana VP2
Subsystem of EMBL GEMs Hyphomonas jannaschiana VP2, a genome-scale metabolic model of Hyphomonas jannaschiana VP2. It holds 15 reactions and 17 genes.
The model file names no subsystems; reactions are grouped by the subsystem or pathway that their identifiers have in BiGG, VMH, KEGG or MetaCyc, so a group may be only a fragment of its pathway.

1. Phosphoribosylpyrophosphate synthetase, EC 2.7.6.1
   ATP + Alpha-D-Ribose 5-phosphate <=> AMP + H+ + 5-Phospho-alpha-D-ribose 1-diphosphate  (cytosol)
   Genes: WP_035578347.1 or WP_035582919.1

2. ATP phosphoribosyltransferase, EC 2.4.2.17
   ATP + 5-Phospho-alpha-D-ribose 1-diphosphate => Diphosphate + 1-(5-Phosphoribosyl)-ATP  (cytosol)
   Genes: WP_081814453.1

3. Phosphoribosyl-ATP pyrophosphatase, EC 3.6.1.31
   H2O + 1-(5-Phosphoribosyl)-ATP => H+ + Diphosphate + 1-(5-Phosphoribosyl)-AMP  (cytosol)
   Genes: WP_081814626.1

4. Phosphoribosyl-AMP cyclohydrolase, EC 3.5.4.19
   H2O + 1-(5-Phosphoribosyl)-AMP => 1-(5-Phosphoribosyl)-5-[(5-phosphoribosylamino)methylideneamino]imidazole-4-carboxamide  (cytosol)
   Genes: WP_035581150.1 or WP_081814626.1

5. 1-(5-phosphoribosyl)-5-[(5-phosphoribosylamino)methylideneamino)imidazole-4-carboxamide isomerase, EC 5.3.1.16
   1-(5-Phosphoribosyl)-5-[(5-phosphoribosylamino)methylideneamino]imidazole-4-carboxamide <=> 5-[(5-phospho-1-deoxyribulos-1-ylamino)methylideneamino]-1-(5-phosphoribosyl)imidazole-4-carboxamide  (cytosol)
   Genes: WP_035581444.1

6. Imidazole-glycerol-3-phosphate synthase, EC 4.1.3.-
   L-Glutamine + 5-[(5-phospho-1-deoxyribulos-1-ylamino)methylideneamino]-1-(5-phosphoribosyl)imidazole-4-carboxamide => 5-Amino-1-(5-Phospho-D-ribosyl)imidazole-4-carboxamide + D-erythro-1-(Imidazol-4-yl)glycerol 3-phosphate + L-Glutamate + H+  (cytosol)
   Genes: WP_035581436.1 or (WP_035581436.1 and WP_035581446.1)

7. Imidazoleglycerol-phosphate dehydratase, EC 4.2.1.19
   D-erythro-1-(Imidazol-4-yl)glycerol 3-phosphate => H2O + 3-(Imidazol-4-yl)-2-oxopropyl phosphate  (cytosol)
   Genes: WP_035581455.1

8. Histidinol-phosphate transaminase, EC 2.6.1.9
   L-Glutamate + 3-(Imidazol-4-yl)-2-oxopropyl phosphate => 2-Oxoglutarate + L-Histidinol phosphate  (cytosol)
   Genes: WP_035584655.1

9. Histidinol-phosphatase, EC 3.1.3.15
   H2O + L-Histidinol phosphate => L-Histidinol + Phosphate  (cytosol)
   Genes: WP_035581455.1 or WP_051597442.1

10. Histidinol dehydrogenase, EC 1.1.1.23
   H2O + L-Histidinol + 2 Nicotinamide adenine dinucleotide => 3 H+ + L-Histidine + 2 Nicotinamide adenine dinucleotide - reduced  (cytosol)
   Genes: WP_035579676.1

11. Histidase r, EC 4.3.1.3
   L-Histidine => Ammonium + Urocanate  (cytosol)
   Genes: WP_035578328.1

12. Urocanase, EC 4.2.1.49
   H2O + Urocanate => 4-Imidazolone-5-propanoate  (cytosol)
   Genes: WP_035578334.1

13. Imidazolonepropionase, EC 3.5.2.7
   H2O + 4-Imidazolone-5-propanoate => H+ + N-Formimidoyl-L-glutamate  (cytosol)
   Genes: WP_081814500.1

14. FORGLUIH, EC 3.5.3.13
   2 H+ + H2O + N-Formimidoyl-L-glutamate => Ammonia + N-Formyl-L-glutamate  (cytosol)
   Genes: WP_035578325.1

15. N-Formyl-L-glutamate amidohydrolase, EC 3.5.1.68
   H2O + N-Formyl-L-glutamate => Formate + L-Glutamate + 2 H+  (cytosol)
   Genes: WP_035578331.1